Prephenate biosynthesis in Cyanidiococcus yangmingshanensis

Class: Metabolic intermediate biosynthesis. Proteins placed by automatic annotation (unreviewed entries).

Other members. Genes: ARO7 (F1559_003170, A0A7J7IR69)
